DUMP biosynthesis in Streptomyces netropsis

Class: Pyrimidine metabolism. Proteins placed by automatic annotation (unreviewed entries).

Sub-pathway: dUMP from dCTP
Step 1 of 1: dCTP deaminase (dUMP-forming) (EC 3.5.4.30). Genes: dcd (FHS38_003647, A0A445NBD2)
  dCTP + 2 H2O = dUMP + NH4(+) + diphosphate [RHEA:19205]

Sub-pathway: dUMP from dCTP (dUTP route)
Step 2 of 2: dUTP diphosphatase (EC 3.6.1.23). Genes: dut (FHS38_005885, A0A7W7LGM1)
  dUTP + H2O = dUMP + diphosphate + H(+) [RHEA:10248]
